Nitrogen metabolism in Escherichia coli ERR2221221
Subsystem of AGORA2 Escherichia coli ERR2221221, a genome-scale metabolic model of Escherichia coli ERR2221221, version 2.01. It holds 6 reactions and 3 genes.

1. carbamate hydro-lyase (CBMTHL), EC 4.2.1.104
   Cyanate + Water => Carbamate  (cytosol)
   Genes: ERR2221221.contigs.RAST.CDS.2624

2. carbamate hydro-lyase (CBMTHL2), EC 4.2.1.104
   Carbamate + 2 proton <=> Carbon dioxide + Ammonium  (cytosol)
   Genes: ERR2221221.contigs.RAST.CDS.2624

3. Cyanate C-N-lyase (CYNTCNL)
   Cyanate + proton + Bicarbonate <=> Carbamate + Carbon dioxide  (cytosol)
   Genes: ERR2221221.contigs.RAST.CDS.2624

4. nitric oxide dioxygenase (NODOx), EC 1.14.12.17
   Nicotinamide adenine dinucleotide - reduced + 2 Nitric oxide + 2 O2 => proton + Nicotinamide adenine dinucleotide + 2 Nitrate  (cytosol)
   Genes: ERR2221221.contigs.RAST.CDS.385

5. nitric oxide dioxygenase (NODOy), EC 1.14.12.17
   Nicotinamide adenine dinucleotide phosphate - reduced + 2 Nitric oxide + 2 O2 => proton + Nicotinamide adenine dinucleotide phosphate + 2 Nitrate  (cytosol)
   Genes: ERR2221221.contigs.RAST.CDS.385

6. Ureidoglycolate hydrolase (UGLYCH), EC 3.5.3.19
   Water + 2 proton + (-)-Ureidoglycolate => Carbon dioxide + glyoxylate + 2 Ammonium  (cytosol)
   Genes: ERR2221221.contigs.RAST.CDS.2798

Genes: ERR2221221.contigs.RAST.CDS.2624, ERR2221221.contigs.RAST.CDS.385, ERR2221221.contigs.RAST.CDS.2798